alanine degradation II (to D-lactate)

Organism: Populus trichocarpa
Source: PoplarCyc Gramene table (computationally predicted pathway/genome database)

Steps:
1. L-alanine + 2-oxoglutarate <=> pyruvate + L-glutamate (EC 2.6.1.2; ALANINE-AMINOTRANSFERASE-RXN)
   enzyme: alanine transaminase, encoded by GDPS-52636, GDPS-48465, GDPS-47442, GDPS-49235, GDPS-48105
2. L-glutamate + H2O + NAD+ => 2-oxoglutarate + ammonium + NADH + H+ (EC 1.4.1.2; GLUTAMATE-DEHYDROGENASE-RXN)
   no enzyme is linked to this step in the database
3. pyruvate + NADH + H+ <=> (R)-lactate + NAD+ (EC 1.1.1.28; DLACTDEHYDROGNAD-RXN)
   no enzyme is linked to this step in the database
   follows step 1

Genes (5): GDPS-52636, GDPS-48465, GDPS-47442, GDPS-49235, GDPS-48105

Identifier: ALACAT2-PWY
Pathway class: L-alanine Degradation
Evidence in the reference record: computational

Summary (from the reference record of this pathway):
Summary from MetaCyc: Some anaerobic bacteria can ferment amino acids. [Clostridium] propionicum can ferment L-alanine as shown in this pathway and the associated pathway link. The amino group of L-alanine is transferred to 2-oxoglutarate, resulting in the formation of pyruvate and L-glutamate. 2-oxoglutarate is regenerated by NAD-dependent glutamate dehydrogenase, producing ammonia. pyruvate is reduced to (R)-lactate ((R)-lactate), which is subsequently reduced to propanoate. Pyruvate can also be oxidized to acetate and CO2 [PMID 6586495, 12603323, 11784332]. For information about the full pathway, see L-alanine fermentation to propanoate and acetate.
